Pyridoxine 5'-phosphate biosynthesis in Thermodesulfovibrio aggregans

Class: Cofactor biosynthesis. Proteins placed by automatic annotation (unreviewed entries).

Sub-pathway: pyridoxine 5'-phosphate from D-erythrose 4-phosphate
Step 5 of 5: pyridoxine 5'-phosphate synthase (EC 2.6.99.2). Genes: pdxJ (TAGGR_2171, A0A0U9HT15)
  3-amino-2-oxopropyl phosphate + 1-deoxy-D-xylulose 5-phosphate = pyridoxine 5'-phosphate + phosphate + 2 H2O + H(+) [RHEA:15265]
